A KEGG organism pathway
Organism: Veillonella rogosae (Prokaryotes > Bacteria > other Bacillota > Veillonella)
Genes are placed on KEGG's reference pathway by orthology. The organism may not use every step.

Reaction sequence 1 (genes listed for only part of it)
(1) GTP => Formamidopyrimidine nucleoside triphosphate. GTP + H2O <=> Formamidopyrimidine nucleoside triphosphate (R00428, EC 3.5.4.16). Catalysed by GTP cyclohydrolase IA: OKW85_07030.
(2) Formamidopyrimidine nucleoside triphosphate => 2,5-Diaminopyrimidine nucleoside triphosphate. Formamidopyrimidine nucleoside triphosphate + H2O <=> 2,5-Diaminopyrimidine nucleoside triphosphate + Formate (R05046, EC 3.5.4.16). Catalysed by GTP cyclohydrolase IA: OKW85_07030.
(3) 2,5-Diaminopyrimidine nucleoside triphosphate <=> 2,5-Diamino-6-(5'-triphosphoryl-3',4'-trihydroxy-2'-oxopentyl)-amino-4-oxopyrimidine (R05048, EC 3.5.4.16). Catalysed by GTP cyclohydrolase IA: OKW85_07030.
(4) 2,5-Diamino-6-(5'-triphosphoryl-3',4'-trihydroxy-2'-oxopentyl)-amino-4-oxopyrimidine => 7,8-Dihydroneopterin 3'-triphosphate. 7,8-Dihydroneopterin 3'-triphosphate + H2O <=> 2,5-Diamino-6-(5'-triphosphoryl-3',4'-trihydroxy-2'-oxopentyl)-amino-4-oxopyrimidine (R04639, EC 3.5.4.16). Catalysed by GTP cyclohydrolase IA: OKW85_07030.
(5) 7,8-Dihydroneopterin 3'-triphosphate => Dihydroneopterin phosphate. Reaction R04638. No gene is listed for this step.
(6) Dihydroneopterin phosphate => 7,8-Dihydroneopterin. Reaction R04621. No gene is listed for this step.
(7) 7,8-Dihydroneopterin => 6-(Hydroxymethyl)-7,8-dihydropterin. 7,8-Dihydroneopterin <=> Glycolaldehyde + 6-(Hydroxymethyl)-7,8-dihydropterin (R03504, EC 4.1.2.25). Catalysed by 7,8-dihydroneopterin aldolase/epimerase/oxygenase: folB (OKW85_07020); dihydroneopterin aldolase / 2-amino-4-hydroxy-6-hydroxymethyldihydropteridine diphosphokinase: folK (OKW85_07015).
(8) 6-(Hydroxymethyl)-7,8-dihydropterin => 6-Hydroxymethyl-7,8-dihydropterin diphosphate. ATP + 6-(Hydroxymethyl)-7,8-dihydropterin <=> AMP + 6-Hydroxymethyl-7,8-dihydropterin diphosphate (R03503, EC 2.7.6.3). Catalysed by 2-amino-4-hydroxy-6-hydroxymethyldihydropteridine diphosphokinase: folK.
(9) From the product of step 7: 6-(Hydroxymethyl)-7,8-dihydropterin => Dihydropteroate. 6-(Hydroxymethyl)-7,8-dihydropterin + 4-Aminobenzoate <=> Dihydropteroate + H2O (R03066, EC 2.5.1.15). Catalysed by dihydropteroate synthase: folP (OKW85_07025).
(10) From the product of step 8: 6-Hydroxymethyl-7,8-dihydropterin diphosphate => Dihydropteroate. 6-Hydroxymethyl-7,8-dihydropterin diphosphate + 4-Aminobenzoate <=> Diphosphate + Dihydropteroate (R03067, EC 2.5.1.15). Catalysed by dihydropteroate synthase: folP.
(11) Dihydropteroate => Dihydrofolate. ATP + Dihydropteroate + L-Glutamate <=> ADP + Orthophosphate + Dihydrofolate (R02237, EC 6.3.2.12, 6.3.2.17). Catalysed by dihydrofolate synthase / folylpolyglutamate synthase: OKW85_03055.
(12) Dihydrofolate <=> Tetrahydrofolate. Tetrahydrofolate + NAD+ <=> Dihydrofolate + NADH + H+ (R00936, EC 1.5.1.3). Catalysed by dihydrofolate reductase: OKW85_07250. Alternatively: Tetrahydrofolate + NADP+ <=> Dihydrofolate + NADPH + H+ (R00939, EC 1.5.1.3). Catalysed by dihydrofolate reductase: OKW85_07250.

Reaction sequence 2 (genes listed for only part of it)
(1) GTP => Formamidopyrimidine nucleoside triphosphate. Reaction R00428 (OKW85_07030), as in step 1 of reaction sequence 1.
(2) Formamidopyrimidine nucleoside triphosphate => 2,5-Diaminopyrimidine nucleoside triphosphate. Reaction R05046 (OKW85_07030), as in step 2 of reaction sequence 1.
(3) 2,5-Diaminopyrimidine nucleoside triphosphate => 2,5-Diamino-6-(5'-triphosphoryl-3',4'-trihydroxy-2'-oxopentyl)-amino-4-oxopyrimidine. Reaction R05048 (OKW85_07030), as in step 3 of reaction sequence 1.
(4) 2,5-Diamino-6-(5'-triphosphoryl-3',4'-trihydroxy-2'-oxopentyl)-amino-4-oxopyrimidine => 7,8-Dihydroneopterin 3'-triphosphate. Reaction R04639 (OKW85_07030), as in step 4 of reaction sequence 1.
(5) 7,8-Dihydroneopterin 3'-triphosphate => 6-Carboxy-5,6,7,8-tetrahydropterin. Reaction R09959. No gene is listed for this step.
(6) 6-Carboxy-5,6,7,8-tetrahydropterin => 7-Carboxy-7-carbaguanine. Reaction R10002. No gene is listed for this step.
(7) 7-Carboxy-7-carbaguanine => 7-Cyano-7-carbaguanine. 2 ATP + Ammonia + 7-Carboxy-7-carbaguanine <=> 2 AMP + 2 Diphosphate + 7-Cyano-7-carbaguanine (R09978, EC 6.3.4.20). Catalysed by 7-cyano-7-deazaguanine synthase: queC (OKW85_08115).
(8) 7-Cyano-7-carbaguanine => 7-Aminomethyl-7-carbaguanine. 7-Aminomethyl-7-carbaguanine + 2 NADP+ <=> 7-Cyano-7-carbaguanine + 2 NADPH + 2 H+ (R07605, EC 1.7.1.13). Catalysed by 7-cyano-7-deazaguanine reductase: queF (OKW85_00780).

Reaction sequence 3 (genes listed for only part of it)
(1) GTP => (8S)-3',8-Cyclo-7,8-dihydroguanosine 5'-triphosphate. GTP + S-Adenosyl-L-methionine + Reduced acceptor <=> (8S)-3',8-Cyclo-7,8-dihydroguanosine 5'-triphosphate + 5'-Deoxyadenosine + L-Methionine + Acceptor (R09394, EC 4.1.99.22). Catalysed by GTP 3',8-cyclase: moaA (OKW85_02875).
(2) (8S)-3',8-Cyclo-7,8-dihydroguanosine 5'-triphosphate => Precursor Z. (8S)-3',8-Cyclo-7,8-dihydroguanosine 5'-triphosphate + H2O <=> Precursor Z + Diphosphate (R11372, EC 4.6.1.17). Catalysed by cyclic pyranopterin monophosphate synthase: moaC (OKW85_02635).
(3) Precursor Z => Molybdopterin. Reaction R09395. No gene is listed for this step.
(4) Molybdopterin => Adenylated molybdopterin. ATP + Molybdopterin <=> Diphosphate + Adenylated molybdopterin (R09726, EC 2.7.7.75). Catalysed by molybdopterin adenylyltransferase: OKW85_07120.
(5) Adenylated molybdopterin => Molybdoenzyme molybdenum cofactor. Adenylated molybdopterin + Molybdate <=> Molybdoenzyme molybdenum cofactor + AMP + H2O (R09735, EC 2.10.1.1). Catalysed by molybdopterin molybdotransferase: OKW85_02805.

Further reactions
  GTP => 2,5-Diamino-6-(5-phospho-D-ribosylamino)pyrimidin-4(3H)-one. GTP + 4 H2O <=> Formate + 2,5-Diamino-6-(5-phospho-D-ribosylamino)pyrimidin-4(3H)-one + 2 Orthophosphate (R00425, EC 3.5.4.25). Catalysed by 3,4-dihydroxy 2-butanone 4-phosphate synthase / GTP cyclohydrolase II: OKW85_04705.
  7,8-Dihydroneopterin => 7,8-Dihydroxanthopterin. 7,8-Dihydroneopterin + Oxygen <=> 7,8-Dihydroxanthopterin + Formate + Glycolaldehyde (R11037, EC 1.13.11.81). Catalysed by 7,8-dihydroneopterin aldolase/epimerase/oxygenase: folB.
  7,8-Dihydroneopterin <=> 7,8-Dihydromonapterin (R11073, EC 5.1.99.8). Catalysed by 7,8-dihydroneopterin aldolase/epimerase/oxygenase: folB.
  Dihydrofolate <=> Folate. Dihydrofolate + NAD+ <=> Folate + NADH + H+ (R02235, EC 1.5.1.3). Catalysed by dihydrofolate reductase: OKW85_07250.
  Folate => Tetrahydrofolate. Tetrahydrofolate + 2 NAD+ <=> Folate + 2 NADH + 2 H+ (R00937, EC 1.5.1.3). Catalysed by dihydrofolate reductase: OKW85_07250.
  Tetrahydrofolate <=> THF-L-glutamate. ATP + Tetrahydrofolate + L-Glutamate <=> ADP + Orthophosphate + THF-L-glutamate (R00942, EC 6.3.2.17). Catalysed by dihydrofolate synthase / folylpolyglutamate synthase: OKW85_03055.
  Folate => Tetrahydrofolate. Tetrahydrofolate + 2 NADP+ <=> Folate + 2 NADPH + 2 H+ (R00940, EC 1.5.1.3). Catalysed by dihydrofolate reductase: OKW85_07250.
  Dihydrofolate <=> Folate. Dihydrofolate + NADP+ <=> Folate + NADPH + H+ (R02236, EC 1.5.1.3). Catalysed by dihydrofolate reductase: OKW85_07250.
  7,8-Dihydrobiopterin => Tetrahydrobiopterin. Tetrahydrobiopterin + NADP+ <=> 7,8-Dihydrobiopterin + NADPH + H+ (R11765, EC 1.5.1.3). Catalysed by dihydrofolate reductase: OKW85_07250.
  Molybdoenzyme molybdenum cofactor => Guanylyl molybdenum cofactor. Molybdoenzyme molybdenum cofactor + GTP <=> Guanylyl molybdenum cofactor + Diphosphate (R11581, EC 2.7.7.77). Catalysed by molybdopterin-guanine dinucleotide biosynthesis protein: OKW85_02800.
  Molybdoenzyme molybdenum cofactor => Cytidylyl molybdenum cofactor. Molybdoenzyme molybdenum cofactor + CTP <=> Cytidylyl molybdenum cofactor + Diphosphate (R11582, EC 2.7.7.76). Catalysed by molybdenum cofactor cytidylyltransferase: OKW85_01530.
  THF-polyglutamate <=> THF-polyglutamate. ATP + THF-polyglutamate(n) + L-Glutamate <=> ADP + Orthophosphate + THF-polyglutamate(n+1) (R04241, EC 6.3.2.17). Catalysed by dihydrofolate synthase / folylpolyglutamate synthase: OKW85_03055.

The pathway described above: Folate biosynthesis - Veillonella rogosae
KEGG pathway vrg00790
Class: Metabolism > Metabolism of cofactors and vitamins
